Thiamine metabolism in unclassified Ruminococcaceae (metagenomic species pangenome msp_1216)
Subsystem of Gut microbiome atlas model msp_1216, a genome-scale metabolic model of unclassified Ruminococcaceae (metagenomic species pangenome msp_1216). It holds 8 reactions.
The model file names no subsystems; reactions are grouped by the subsystem or pathway that their identifiers have in BiGG, VMH, KEGG or MetaCyc, so a group may be only a fragment of its pathway.

1. ATP:4-amino-5-hydroxymethyl-2-methylpyrimidine 5-phosphotransferase, EC 2.7.1.49
   ATP + Toxopyrimidine -> ADP + 4-Amino-5-phosphomethyl-2-methylpyrimidine  (cytosol)

2. ATP:4-amino-2-methyl-5-phosphomethylpyrimidine phosphotransferase, EC 2.7.4.7
   ATP + 4-Amino-5-phosphomethyl-2-methylpyrimidine <-> ADP + 4-Amino-2-methyl-5-diphosphomethylpyrimidine  (cytosol)

3. 2-Methyl-4-amino-5-hydroxymethylpyrimidine-diphosphate:4-methyl-5-, EC 2.5.1.3
   H+ + 4-Methyl-5--2-phosphoethyl-thiazole + 4-Amino-2-methyl-5-diphosphomethylpyrimidine <-> PPi + Thiamine phosphate  (cytosol)

4. thiamin phosphatase, extracellular, EC 3.1.3.-, 3.1.3.2
   H2O + Thiamine phosphate -> Phosphate + H+ + Thiamin  (cytosol)

5. ATP:thiamin pyrophosphotransferase, EC 2.7.6.2
   ATP + Thiamin -> AMP + TPP  (cytosol)

6. Thiamin diphosphate phosphohydrolase, EC 3.6.1.15
   H2O + TPP -> Phosphate + H+ + Thiamine phosphate  (cytosol)

7. 1-Deoxy-D-xylulose-5-phosphate pyruvate-lyase (carboxylating), EC 2.2.1.7
   Pyruvate + H+ + Glyceraldehyde3-phosphate -> CO2 + 1-deoxy-D-xylulose5-phosphate  (cytosol)

8. L-cysteine:[ThiI] sulfurtransferase, EC 2.8.1.7
   L-Cysteine + C15811 <-> L-Alanine + C15812  (cytosol)